A KEGG organism pathway
Organism: Tunturiibacter gelidiferens (Prokaryotes > Bacteria > Acidobacteriota > Tunturiibacter)
Genes are placed on KEGG's reference pathway by orthology. The organism may not use every step.
Only part of this genome's gene assignments is listed here.

Reaction sequence 1 (genes listed for only part of it)
1. L-Aspartate => 4-Phospho-L-aspartate. ATP + L-Aspartate <=> ADP + 4-Phospho-L-aspartate (R00480, EC 2.7.2.4). Catalysed by aspartate kinase: lysC (RBB81_22615).
2. 4-Phospho-L-aspartate => L-Aspartate 4-semialdehyde. L-Aspartate 4-semialdehyde + Orthophosphate + NADP+ <=> 4-Phospho-L-aspartate + NADPH + H+ (R02291, EC 1.2.1.11). Catalysed by aspartate-semialdehyde dehydrogenase: RBB81_10170, asd (RBB81_22610).
3. L-Aspartate 4-semialdehyde <=> L-Homoserine. Reaction R01773 or R01775.
4. L-Homoserine => O-Phospho-L-homoserine. ATP + L-Homoserine <=> ADP + O-Phospho-L-homoserine (R01771, EC 2.7.1.39). Catalysed by homoserine kinase: thrB (RBB81_12635).
5. O-Phospho-L-homoserine => L-Threonine. Reaction R01466.

Reaction sequence 2
1. Glycine + Lipoylprotein <=> [Protein]-S8-aminomethyldihydrolipoyllysine + CO2 (R03425, EC 1.4.4.2). Catalysed by glycine cleavage system P protein (glycine dehydrogenase) subunit 1: gcvPA (RBB81_01990).
2. [Protein]-S8-aminomethyldihydrolipoyllysine + Tetrahydrofolate <=> Dihydrolipoylprotein + 5,10-Methylenetetrahydrofolate + Ammonia (R04125, EC 2.1.2.10). Catalysed by glycine cleavage system T protein (aminomethyltransferase): gcvT (RBB81_01980).
3. Dihydrolipoylprotein => Lipoylprotein. Dihydrolipoylprotein + NAD+ <=> Lipoylprotein + NADH + H+ (R03815, EC 1.8.1.4). Catalysed by dihydrolipoyl dehydrogenase: lpdA (RBB81_04890).
4. From the substrate of step 2: Glycine + Tetrahydrofolate => Ammonia + 5,10-Methylenetetrahydrofolate. Glycine + Tetrahydrofolate + NAD+ <=> 5,10-Methylenetetrahydrofolate + Ammonia + CO2 + NADH + H+ (R01221, EC 1.4.1.27). Catalysed by glycine cleavage system P protein (glycine dehydrogenase) subunit 1: gcvPA; dihydrolipoyl dehydrogenase: lpdA; glycine cleavage system T protein (aminomethyltransferase): gcvT; glycine cleavage system H protein: gcvH (RBB81_01985).

Further reactions
Sarcosine => Glycine. Sarcosine + H2O + Oxygen <=> Glycine + Formaldehyde + Hydrogen peroxide (R00610, EC 1.5.3.1). Catalysed by sarcosine oxidase: solA (RBB81_12505).
Glycine <=> L-Serine. 5,10-Methylenetetrahydrofolate + Glycine + H2O <=> Tetrahydrofolate + L-Serine (R00945, EC 2.1.2.1). Catalysed by glycine hydroxymethyltransferase: glyA (RBB81_04755).
3-Phospho-D-glycerate <=> 3-Phosphonooxypyruvate. 3-Phospho-D-glycerate + NAD+ <=> 3-Phosphonooxypyruvate + NADH + H+ (R01513, EC 1.1.1.95). Catalysed by D-3-phosphoglycerate dehydrogenase / 2-oxoglutarate reductase: serA (RBB81_06715).
L-Threonine => L-2-Amino-3-oxobutanoic acid. L-Threonine + NAD+ <=> L-2-Amino-3-oxobutanoic acid + NADH + H+ (R01465, EC 1.1.1.103). Catalysed by threonine 3-dehydrogenase: tdh (RBB81_18275).
L-Serine => Phosphatidylserine. CDP-diacylglycerol + L-Serine <=> CMP + Phosphatidylserine (R01800, EC 2.7.8.8). Catalysed by CDP-diacylglycerol---serine O-phosphatidyltransferase: pssA (RBB81_10165).
L-Serine => L-Tryptophan. L-Serine + Indoleglycerol phosphate <=> L-Tryptophan + D-Glyceraldehyde 3-phosphate + H2O (R02722, EC 4.2.1.20). Catalysed by tryptophan synthase alpha chain: trpA (RBB81_03635).
D-Glycerate => 2-Phospho-D-glycerate. D-Glycerate + ATP <=> 2-Phospho-D-glycerate + ADP (R08572, EC 2.7.1.165). Catalysed by glycerate 2-kinase: RBB81_19685.
2-Phospho-D-glycerate <=> 3-Phospho-D-glycerate (R01518, EC 5.4.2.12). Catalysed by 2,3-bisphosphoglycerate-independent phosphoglycerate mutase: gpmI (RBB81_16605).

Name of this pathway: Glycine, serine and threonine metabolism - Tunturiibacter gelidiferens
KEGG pathway tgi00260
Class: Metabolism > Amino acid metabolism

Serine is derived from 3-phospho-D-glycerate, an intermediate of glycolysis, and glycine is derived from serine. Threonine is an essential amino acid, which animals cannot synthesize. In bacteria and plants, threonine is derived from aspartate.
